ATP-dependent chromatin remodeling - Cornus florida (flowering dogwood)
KEGG pathway cflo03082
Organism: Cornus florida (flowering dogwood) (Eukaryotes > Plants > Eudicots > Dogwood family)
The steps and any description are KEGG's general ones. This genome's genes are matched to them by orthology.
Only part of this genome's gene assignments is listed here.
Class: Genetic Information Processing > Chromosome

Genes:
* 132306532: ubiquitin carboxyl-terminal hydrolase L5 [K05610; EC 3.4.19.12]
* 132287044: transformation/transcription domain-associated protein [K08874]
* 132294329: WD-40 repeat-containing protein MSI1 [K10752]
* 132278208: SWI/SNF-related matrix-associated actin-dependent regulator of chromatin subfamily B member 1 [K11648]
* 132284157: SWI/SNF-related matrix-associated actin-dependent regulator of chromatin subfamily D [K11650]
* 132279881: actin-related protein 6 [K11662]
* 132269290: zinc finger HIT domain-containing protein 1 [K11663]
* 132297357: actin-related protein 8 [K11673]
